Cell wall organisation > hemicellulose > xyloglucan > modification and degradation > xyloglucan endotransglucosylase/hydrolase
Oryza brachyantha, MapMan bin assignment (PLAZA 5.0)

Identifier: 21.2.1.2.6
Parent bin: Cell wall organisation > hemicellulose > xyloglucan > modification and degradation

Genes assigned to this bin (2):
- LOC102708837 (xyloglucan endotransglucosylase/hydrolase protein 31-like)
- OB07G20320
